Nucleotide salvage pathway in Exiguobacterium aurantiacum DSM 6208
Subsystem of AGORA2 Exiguobacterium aurantiacum DSM 6208, a genome-scale metabolic model of Exiguobacterium aurantiacum DSM 6208, version 2.01. It holds 4 reactions and 5 genes.

- Adenine + 5-Phospho-alpha-D-ribose 1-diphosphate → AMP + Diphosphate in the cytosol. Adenine Phosphoribosyltransferase (EC 2.4.2.7, 2.4.2.8), encoded by g.241173.CDS.2227.
- Guanine + 5-Phospho-alpha-D-ribose 1-diphosphate → GMP + Diphosphate in the cytosol. Guanine Phosphoribosyltransferase (EC 2.4.2.22, 2.4.2.7, 2.4.2.8), encoded by g.241173.CDS.543 or g.241173.CDS.1237.
- Hypoxanthine + 5-Phospho-alpha-D-ribose 1-diphosphate → IMP + Diphosphate in the cytosol. Hypoxanthine Phosphoribosyltransferase (Hypoxanthine) (EC 2.4.2.8), encoded by g.241173.CDS.543 or g.241173.CDS.1237.
- 5-Phospho-alpha-D-ribose 1-diphosphate + uracil → Diphosphate + UMP in the cytosol. uracil phosphoribosyltransferase (EC 2.4.2.9), encoded by (g.241173.CDS.2251 or g.241173.CDS.1071) and g.241173.CDS.2251.